Complex: Predicted complex ACTRT1-ACTRT3-PDCL2
Organism: Homo sapiens
Complex Portal accession: CPX-22569

Components:
PDCL2 (Phosducin-like protein 2, UniProt Q8N4E4)
ACTRT1 (Actin-related protein T1, UniProt Q8TDG2)
ACTRT3 (Actin-related protein T3, UniProt Q9BYD9)

hu.MAP: huMAP3_14216.1
Evidence: machine learning method evidence used in automatic assertion (ECO:0008004)